Organism: Galdieria sulphuraria
Source: MapMan bin assignment (Mercator4 X4, Ensembl Plants 39)

Genes assigned to this bin (1):
- Gasu_38430 (Golgi SNAP receptor complex member 2)

MapMan bin: Vesicle trafficking > SNARE target membrane recognition and fusion complexes > Qb-type SNARE components > membrin group protein
Identifier: 22.8.2.2
Parent bin: Vesicle trafficking > SNARE target membrane recognition and fusion complexes > Qb-type SNARE components
